LPS lipid A biosynthesis in Xenorhabdus thuongxuanensis

Class: Bacterial outer membrane biogenesis. Proteins placed by automatic annotation (unreviewed entries).

Member: glucosamine-1-phosphate N-acetyltransferase (EC 2.3.1.157); UDP-N-acetylglucosamine diphosphorylase (EC 2.7.7.23). Genes: glmU (Xentx_00784, A0A1Q5U6J2)
  alpha-D-glucosamine 1-phosphate + acetyl-CoA = N-acetyl-alpha-D-glucosamine 1-phosphate + CoA + H(+) [RHEA:13725]
  N-acetyl-alpha-D-glucosamine 1-phosphate + UTP + H(+) = UDP-N-acetyl-alpha-D-glucosamine + diphosphate [RHEA:13509]
